# Mismatch repair - Corynebacterium ihumii
KEGG pathway cihu03430
Organism: Corynebacterium ihumii (Prokaryotes > Bacteria > Actinomycetota > Corynebacterium)
Derived from the reference map by orthology, which does not show that the pathway is active here.
Class: Genetic Information Processing > Replication and repair

[Genes]
pcrA1 (CIHUM_02865): ATP-dependent DNA helicase PcrA [K03657; EC 5.6.2.4]
uvrD1 (CIHUM_02880): ATP-dependent DNA helicase UvrD2 [K03657; EC 5.6.2.4]
uvrD2 (CIHUM_03430): ATP-dependent DNA helicase UvrD1 [K03657; EC 5.6.2.4]
xseA (CIHUM_04090): Exodeoxyribonuclease 7 large subunit [K03601; EC 3.1.11.6]
CIHUM_04085: exodeoxyribonuclease VII small subunit [K03602; EC 3.1.11.6]
ssbB (CIHUM_02935): Single-stranded DNA-binding protein SsbB [K03111]
ssb1 (CIHUM_08750): Single-stranded DNA-binding protein [K03111]
ssb2 (CIHUM_10490): Single-stranded DNA-binding protein [K03111]
dnaE2 (CIHUM_07325): DNA polymerase III subunit alpha [K02337; EC 2.7.7.7]
dnaN (CIHUM_00010): DNA polymerase III subunit beta [K02338; EC 2.7.7.7]
dnaX1 (CIHUM_00595): DNA polymerase III subunit tau [K02343; EC 2.7.7.7]
CIHUM_08390: hypothetical protein [K02340; EC 2.7.7.7]
dnaX2 (CIHUM_00870): DNA polymerase III subunit tau [K02341; EC 2.7.7.7]
CIHUM_00625: DNA polymerase III subunit epsilon [K02342; EC 2.7.7.7]
CIHUM_04830: DNA polymerase III subunit epsilon [K02342; EC 2.7.7.7]
polC1 (CIHUM_04980): DNA polymerase III PolC-type [K02342; EC 2.7.7.7]
polC2 (CIHUM_07270): DNA polymerase III PolC-type [K02342; EC 2.7.7.7]
ligA (CIHUM_04835): DNA ligase [K01972; EC 6.5.1.2]
